Organism: Hesseltinella vesiculosa. Proteins placed by automatic annotation (unreviewed entries).

Member: ribonucleoside-diphosphate reductase (EC 1.17.4.1). Genes: DM01DRAFT_1061166 (A0A1X2GF78), DM01DRAFT_1128025 (A0A1X2GUN6)
  a 2'-deoxyribonucleoside 5'-diphosphate + [thioredoxin]-disulfide + H2O = a ribonucleoside 5'-diphosphate + [thioredoxin]-dithiol [RHEA:23252]

Pathway: DNA replication (genetic information processing) in Hesseltinella vesiculosa.
